L-isoleucine biosynthesis in Kocuria tytonicola

Class: Amino-acid biosynthesis. Proteins placed by automatic annotation (unreviewed entries).

Sub-pathway: L-isoleucine from 2-oxobutanoate
Step 1 of 4: acetolactate synthase (EC 2.2.1.6). Genes: EAE32_06010 (A0A3L9L8M2), ilvN (EAE32_06015, A0A3L9L9X0)
  2 pyruvate + H(+) = (2S)-2-acetolactate + CO2 [RHEA:25249]
Step 2 of 4: ketol-acid reductoisomerase (NADP(+)) (EC 1.1.1.86); ketol-acid reductoisomerase [NAD(P)(+)] (EC 1.1.1.383). Genes: ilvC (EAE32_06020, A0A3L9L794)
  (2R)-2,3-dihydroxy-3-methylbutanoate + NADP(+) = (2S)-2-acetolactate + NADPH + H(+) [RHEA:22068]
  (2R,3R)-2,3-dihydroxy-3-methylpentanoate + NADP(+) = (S)-2-ethyl-2-hydroxy-3-oxobutanoate + NADPH + H(+) [RHEA:13493]
Step 3 of 4: dihydroxy-acid dehydratase (EC 4.2.1.9). Genes: ilvD (EAE32_02550, A0A3L9LAL2)
  (2R)-2,3-dihydroxy-3-methylbutanoate = 3-methyl-2-oxobutanoate + H2O [RHEA:24809]
  (2R,3R)-2,3-dihydroxy-3-methylpentanoate = (S)-3-methyl-2-oxopentanoate + H2O [RHEA:27694]
Step 4 of 4: branched-chain-amino-acid transaminase (EC 2.6.1.42). Genes: EAE32_06035 (A0A3L9L6T0)
  L-valine + 2-oxoglutarate = 3-methyl-2-oxobutanoate + L-glutamate [RHEA:24813]
  L-isoleucine + 2-oxoglutarate = (S)-3-methyl-2-oxopentanoate + L-glutamate [RHEA:24801]
  L-leucine + 2-oxoglutarate = 4-methyl-2-oxopentanoate + L-glutamate [RHEA:18321]
